Vitamin B6 metabolism - Bifidobacterium dentium Bd1
KEGG pathway bde00750
Organism: Bifidobacterium dentium Bd1 (Prokaryotes > Bacteria > Actinomycetota > Bifidobacterium)
The steps and any description are KEGG's general ones. This genome's genes are matched to them by orthology.
Class: Metabolism > Metabolism of cofactors and vitamins

## Reactions
  2-Oxo-3-hydroxy-4-phosphobutanoate <=> O-Phospho-4-hydroxy-L-threonine. O-Phospho-4-hydroxy-L-threonine + 2-Oxoglutarate <=> 2-Oxo-3-hydroxy-4-phosphobutanoate + L-Glutamate (R05085, EC 2.6.1.52). Catalysed by phosphoserine aminotransferase: BDP_0522.
  D-Ribose 5-phosphate + D-Glyceraldehyde 3-phosphate + L-Glutamine => Pyridoxal phosphate. D-Ribose 5-phosphate + D-Glyceraldehyde 3-phosphate + L-Glutamine <=> Pyridoxal phosphate + L-Glutamate + 3 H2O + Orthophosphate (R10089, EC 4.3.3.6). Catalysed by pyridoxal 5'-phosphate synthase pdxS subunit: pdxS (BDP_1914); pyridoxal 5'-phosphate synthase pdxT subunit: pdxT (BDP_1913).
  O-Phospho-4-hydroxy-L-threonine => 4-Hydroxy-L-threonine. O-Phospho-4-hydroxy-L-threonine + H2O <=> 4-Hydroxy-L-threonine + Orthophosphate (R05086, EC 4.2.3.1). Catalysed by threonine synthase: thrC (BDP_1265).
  Pyridoxal => Pyridoxal phosphate. ATP + Pyridoxal <=> ADP + Pyridoxal phosphate (R00174, EC 2.7.1.35). Catalysed by pyridoxine kinase: BDP_0809.
  Pyridoxine => Pyridoxine phosphate. ATP + Pyridoxine <=> ADP + Pyridoxine phosphate (R01909, EC 2.7.1.35). Catalysed by pyridoxine kinase: BDP_0809.
  Pyridoxamine => Pyridoxamine phosphate. ATP + Pyridoxamine <=> ADP + Pyridoxamine phosphate (R02493, EC 2.7.1.35). Catalysed by pyridoxine kinase: BDP_0809.

## Modules complete in this genome
  Pyridoxal phosphate biosynthesis, R5P + glyceraldehyde-3P + glutamine => pyridoxal-P (M00916)
